polyisoprenoid biosynthesis

Organism: Zea mays B97
Source: MaizeGDB_E2P2_B97 E2P2 pathway table (computationally predicted pathway/genome database)

Identifier: PWYQT-4449
Pathway class: Cofactor, Carrier, and Vitamin Biosynthesis
Linked pathways: geranyl diphosphate -> geranyl diphosphate biosynthesis; all-trans-nonaprenyl diphosphate -> plastoquinol-9 biosynthesis I

Summary (from the reference record of this pathway):
General Information: Polyisoprenoid alcohols, such as polyisoprenols, are ubiquitous (even though they can be minor components) in membranes of most living organisms from bacteria, plants and mammals. They are hydrophobic linear polymers, consisting of up to twenty isoprene residues or a hundred carbon atoms (or many more in plants especially), linked head-to-tail, with a hydroxy group at one end (α-residue) and a hydrogen atom at the other (ω-end). In, polyprenols the α-residue has a double bond, which distinguishes them from the a dolichols (or dihydropolyprenols) where the double bond in the α-residue is hydroxylated. Polyisoprenoid alcohols are further differentiated by the geometrical configuration of the double bonds into three subgroups: (i) ω-di-trans-poly-cis-α, ω-tri-trans-poly-cis-α (rubber) (both subgroups are represented by the a cis,trans-polyisoprenyl diphosphate branch of this pathway), and ω-all-trans-α (an all-trans-polyisoprenyl diphosphate branch). For many years, it was assumed that polyprenols were only present in bacteria and plants, especially photosynthetic tissues, whereas dolichols were found in mammals or yeasts, but it is now known that dolichols can also occur at low levels in bacteria and plants and polyprenols in animal cells. Within a given species, components of one chain-length may predominate, but other homologues are usually present. The chain length of the main polyisoprenoid alcohols varies from 11 isoprene units in eubacteria, to 16 or 17 in Drosophila, 15 and 16 in yeasts, 19 in hamsters and 20 in pigs and humans. In plants, the range is from 8 to 22 units, but some species of plant have an additional class of polyprenols with up to 5000 units (rubbers [PMID 10803889]). In tissues, polyisoprenoid alcohols can be present in the free form, esterified with acetate or fatty acids, phosphorylated or monoglycosylated phosphorylated (various forms), depending on species and tissue. In Arabidopsis and many other higher plants, one of the most common trans-polyisoprenol is all-trans-nonaprenyl diphosphate, which contains nine isoprene units and is essential in the biosynthesis of plant quinones, such as ubiquinone-9 (UQ-9) and plastoquinone-9 (PQ-9) [PMID 12437513]. Plastoquinone and ubiquinone are known to be major prenylquinones in plants. Plastoquinone is essential for photosynthetic electron transfer in the chloroplast and ubiquinone is essential for respiratory electron transfer in the mitochondrion. Both quinones have the isoprenylated tail in the quinone structure moiety and the length of the prenyl side chain differs between species. Most plants possess nine or 10 units of the isoprenoid side chain of plastoquinone and ubiquinone: Arabidopsis contains PQ-9 and UQ-9. Two polyprenyl diphosphate synthases catalyzing this reaction have been identified in Arabidopsis (SPS1 and SPS2). SPS1 was shown to catalyze the formation of a range of polyprenyl diphosphate products when incubated in the presence of isopentenyl diphosphate and (2E,6E)-farnesyl diphosphate or geranylgeranyl diphosphate [PMID 15653808].

Steps:
1. geranyl diphosphate + 3-methylbut-3-en-1-yl diphosphate => (2E,6E)-farnesyl diphosphate + diphosphate (EC 2.5.1.10; FPPSYN-RXN)
   enzyme: (2E,6E)-farnesyl diphosphate synthase, encoded by Zm00018ab110630, Zm00018ab160760, Zm00018ab341230, Zm00018ab359540, Zm00018ab378850
2. (2E,6E)-farnesyl diphosphate + 3-methylbut-3-en-1-yl diphosphate => 2-cis,6-trans,10-trans-geranylgeranyl diphosphate + diphosphate (EC 2.5.1; RXN0-5180)
   no enzyme is linked to this step in the database
3. a di-trans, poly-cis-polyisoprenyl diphosphate + 3-methylbut-3-en-1-yl diphosphate => diphosphate + a di-trans, poly-cis-polyisoprenyl diphosphate (EC 2.5.1; UPPSYN-RXN)
   no enzyme is linked to this step in the database
   follows step 1
4. an all-trans-polyisoprenyl diphosphate + 3-methylbut-3-en-1-yl diphosphate => an all-trans-polyisoprenyl diphosphate + diphosphate (EC 2.5.1; OPPSYN-RXN)
   no enzyme is linked to this step in the database
   follows step 1

Genes (5): Zm00018ab110630, Zm00018ab160760, Zm00018ab341230, Zm00018ab359540, Zm00018ab378850
